A KEGG organism pathway
Organism: Pigmentiphaga aceris (Prokaryotes > Bacteria > Betaproteobacteria > Pigmentiphaga)
Genes are placed on KEGG's reference pathway by orthology. The organism may not use every step.

Reaction sequence 1 (genes listed for only part of it):
1) L-Aspartate => 4-Phospho-L-aspartate. ATP + L-Aspartate <=> ADP + 4-Phospho-L-aspartate (R00480, EC 2.7.2.4). Catalysed by aspartate kinase: FXN63_07095.
2) 4-Phospho-L-aspartate => L-Aspartate 4-semialdehyde. L-Aspartate 4-semialdehyde + Orthophosphate + NADP+ <=> 4-Phospho-L-aspartate + NADPH + H+ (R02291, EC 1.2.1.11). Catalysed by aspartate-semialdehyde dehydrogenase: asd (FXN63_14875).
3) L-Aspartate 4-semialdehyde <=> L-Homoserine. L-Homoserine + NAD+ <=> L-Aspartate 4-semialdehyde + NADH + H+ (R01773, EC 1.1.1.3). Catalysed by homoserine dehydrogenase: FXN63_09415. Alternatively: L-Homoserine + NADP+ <=> L-Aspartate 4-semialdehyde + NADPH + H+ (R01775, EC 1.1.1.3). Catalysed by homoserine dehydrogenase: FXN63_09415.
4) L-Homoserine <=> O-Succinyl-L-homoserine. Succinyl-CoA + L-Homoserine <=> CoA + O-Succinyl-L-homoserine (R01777, EC 2.3.1.46). Catalysed by homoserine O-acetyltransferase/O-succinyltransferase: FXN63_00115, FXN63_12030, FXN63_26170.
5) O-Succinyl-L-homoserine => L-Cystathionine. Reaction R03260. No gene is listed for this step.
6) From the product of step 3: L-Homoserine => O-Phospho-L-homoserine. Reaction R01771. No gene is listed for this step.
7) O-Phospho-L-homoserine => L-Cystathionine. Reaction R13363. No gene is listed for this step.
8) L-Cystathionine => L-Homocysteine. L-Cystathionine + H2O <=> L-Homocysteine + Ammonia + Pyruvate (R01286, EC 4.4.1.13). Catalysed by cysteine-S-conjugate beta-lyase: FXN63_07400, metC (FXN63_22830), metC (FXN63_04480).
9) L-Homocysteine => L-Methionine. 5-Methyltetrahydrofolate + L-Homocysteine <=> Tetrahydrofolate + L-Methionine (R00946, EC 2.1.1.13). Catalysed by 5-methyltetrahydrofolate--homocysteine methyltransferase: metH (FXN63_00930). Alternatively: 5-Methyltetrahydropteroyltri-L-glutamate + L-Homocysteine <=> Tetrahydropteroyltri-L-glutamate + L-Methionine (R04405, EC 2.1.1.14). Catalysed by 5-methyltetrahydropteroyltriglutamate--homocysteine methyltransferase: FXN63_14485.

Reaction sequence 2 (genes listed for only part of it):
1) L-Methionine => S-Adenosyl-L-methionine. Orthophosphate + Diphosphate + S-Adenosyl-L-methionine <=> ATP + L-Methionine + H2O (R00177, EC 2.5.1.6). Catalysed by S-adenosylmethionine synthetase: FXN63_02510.
2) S-Adenosyl-L-methionine => S-Adenosyl-L-homocysteine. S-Adenosyl-L-methionine + DNA cytosine <=> S-Adenosyl-L-homocysteine + 5-Methylcytosine in DNA (R04858, EC 2.1.1.37). Catalysed by DNA (cytosine-5)-methyltransferase 1: FXN63_00030, FXN63_00515.
3) S-Adenosyl-L-homocysteine => L-Homocysteine. S-Adenosyl-L-homocysteine + H2O <=> Adenosine + L-Homocysteine (R00192, EC 3.13.2.1). Catalysed by adenosylhomocysteinase: FXN63_02415.
4) L-Serine + L-Homocysteine => L-Cystathionine. Reaction R01290. No gene is listed for this step.

Further reactions:
* S-Adenosylmethioninamine => 5'-Methylthioadenosine. S-Adenosylmethioninamine + Putrescine <=> 5'-Methylthioadenosine + Spermidine (R01920, EC 2.5.1.16). Catalysed by spermidine synthase: FXN63_04455.
* 5'-Methylthioadenosine => 5-Methylthio-D-ribose. 5'-Methylthioadenosine + H2O <=> Adenine + 5-Methylthio-D-ribose (R01401, EC 3.2.2.9). Catalysed by adenosylhomocysteine nucleosidase: FXN63_24700.
* 5'-Methylthioadenosine => S-Methyl-5-thio-D-ribose 1-phosphate. 5'-Methylthioadenosine + Orthophosphate <=> Adenine + S-Methyl-5-thio-D-ribose 1-phosphate (R01402, EC 2.4.2.28). Catalysed by purine-nucleoside/S-methyl-5'-thioadenosine phosphorylase / adenosine deaminase: pgeF (FXN63_10285).
* 2-Hydroxy-3-keto-5-methylthiopentenyl-1-phosphate => 1,2-Dihydroxy-5-(methylthio)pent-1-en-3-one. 2-Hydroxy-3-keto-5-methylthiopentenyl-1-phosphate + H2O <=> 1,2-Dihydroxy-5-(methylthio)pent-1-en-3-one + Orthophosphate (R07394, EC 3.1.3.87). Catalysed by 2-hydroxy-3-keto-5-methylthiopentenyl-1-phosphate phosphatase: FXN63_09020.
* 4-Methylthio-2-oxobutanoic acid => L-Methionine. 4-Methylthio-2-oxobutanoic acid + L-Glutamate <=> L-Methionine + 2-Oxoglutarate (R07396, EC 2.6.1.57). Catalysed by aromatic-amino-acid transaminase: FXN63_01715, FXN63_08680.
* S-Adenosyl-L-homocysteine => S-Ribosyl-L-homocysteine. S-Adenosyl-L-homocysteine + H2O <=> S-Ribosyl-L-homocysteine + Adenine (R00194, EC 3.2.2.9). Catalysed by adenosylhomocysteine nucleosidase: FXN63_24700.
* L-Serine <=> O-Acetyl-L-serine. L-Serine + Acetyl-CoA <=> O-Acetyl-L-serine + CoA (R00586, EC 2.3.1.30). Catalysed by serine O-acetyltransferase: FXN63_11765, FXN63_20855.
* Methanethiol => L-Methionine. O-Acetyl-L-homoserine + Methanethiol <=> L-Methionine + Acetate (R00651, EC 2.5.1.49). Catalysed by O-acetylhomoserine (thiol)-lyase: FXN63_14930, FXN63_06275, FXN63_18395.
* 5'-S-Methyl-5'-thioinosine => S-Methyl-5-thio-D-ribose 1-phosphate. 5'-S-Methyl-5'-thioinosine + Orthophosphate <=> Hypoxanthine + S-Methyl-5-thio-D-ribose 1-phosphate (R09668, EC 2.4.2.44). Catalysed by 5'-methylthioinosine phosphorylase: FXN63_10720.
* L-Homoserine => O-Acetyl-L-homoserine. Acetyl-CoA + L-Homoserine <=> CoA + O-Acetyl-L-homoserine (R01776, EC 2.3.1.31). Catalysed by homoserine O-acetyltransferase/O-succinyltransferase: FXN63_00115, FXN63_12030, FXN63_26170.
* O-Acetyl-L-homoserine => L-Homocysteine. O-Acetyl-L-homoserine + Hydrogen sulfide <=> L-Homocysteine + Acetate (R01287, EC 2.5.1.49). Catalysed by O-acetylhomoserine (thiol)-lyase: FXN63_14930, FXN63_06275, FXN63_18395.
* O-Acetyl-L-homoserine => L-Homocysteine. O-Acetyl-L-homoserine + Thiosulfate + Thioredoxin + H+ <=> L-Homocysteine + Sulfite + Thioredoxin disulfide + Acetate (R02026). Catalysed by O-acetylhomoserine (thiol)-lyase: FXN63_14930, FXN63_06275, FXN63_18395.
* 2-Oxobutanoate <=> (S)-2-Aminobutanoate. (S)-2-Aminobutanoate + 2-Oxoglutarate <=> 2-Oxobutanoate + L-Glutamate (R10991, EC 2.6.1.42). Catalysed by branched-chain amino acid aminotransferase: FXN63_22230.
* (S)-2-Aminobutanoate => gamma-L-Glutamyl-L-2-aminobutyrate. ATP + L-Glutamate + (S)-2-Aminobutanoate <=> ADP + Orthophosphate + gamma-L-Glutamyl-L-2-aminobutyrate (R10993, EC 6.3.2.2). Catalysed by glutamate---cysteine ligase: FXN63_06995.
* gamma-L-Glutamyl-L-2-aminobutyrate => Ophthalmate. ATP + gamma-L-Glutamyl-L-2-aminobutyrate + Glycine <=> ADP + Orthophosphate + Ophthalmate (R10994, EC 6.3.2.3). Catalysed by glutathione synthase: gshB (FXN63_26195).
* L-Cysteine <=> Pyruvate. L-Cysteine + H2O <=> Hydrogen sulfide + Pyruvate + Ammonia (R00782, EC 4.4.1.13). Catalysed by cysteine-S-conjugate beta-lyase: FXN63_07400, metC.
* 3-Sulfino-L-alanine <=> L-Alanine + Sulfur dioxide (R00863, EC 4.1.1.12). Catalysed by aspartate 4-decarboxylase: FXN63_11900.
* 3-Sulfino-L-alanine => 3-Sulfinylpyruvate. 3-Sulfino-L-alanine + 2-Oxoglutarate <=> 3-Sulfinylpyruvate + L-Glutamate (R02619, EC 2.6.1.1). Catalysed by aspartate aminotransferase: FXN63_06400, FXN63_21660, FXN63_23765.
* Mercaptopyruvate => Pyruvate. Mercaptopyruvate + Thioredoxin <=> Hydrogen sulfide + Pyruvate + Thioredoxin disulfide (R03105, EC 2.8.1.2). Catalysed by thiosulfate/3-mercaptopyruvate sulfurtransferase: FXN63_16940, FXN63_24620.
* L-Cysteine <=> Mercaptopyruvate. L-Cysteine + 2-Oxoglutarate <=> Mercaptopyruvate + Glutamate (R00896, EC 2.6.1.1). Catalysed by aspartate aminotransferase: FXN63_06400, FXN63_21660, FXN63_23765.
* L-Cysteate <=> 3-Sulfopyruvate. L-Cysteate + 2-Oxoglutarate <=> 3-Sulfopyruvate + L-Glutamate (R02433, EC 2.6.1.1). Catalysed by aspartate aminotransferase: FXN63_06400, FXN63_21660, FXN63_23765.
* L-Cysteine <=> D-Cysteine (R00903, EC 5.1.1.10). Catalysed by amino-acid racemase: FXN63_19930.
* L-Cystine => Thiocysteine. L-Cystine + H2O <=> Pyruvate + Ammonia + Thiocysteine (R02408, EC 4.4.1.13). Catalysed by cysteine-S-conjugate beta-lyase: FXN63_07400, metC.
* L-Serine => Dehydroalanine. L-Serine <=> Dehydroalanine + H2O (R00590, EC 4.3.1.17). Catalysed by L-serine dehydratase: FXN63_20185.
* O-Phospho-L-serine <=> 3-Phosphonooxypyruvate. O-Phospho-L-serine + 2-Oxoglutarate <=> 3-Phosphonooxypyruvate + L-Glutamate (R04173, EC 2.6.1.52). Catalysed by phosphoserine aminotransferase: serC (FXN63_06010).
* 3-Phosphonooxypyruvate <=> 3-Phospho-D-glycerate. 3-Phospho-D-glycerate + NAD+ <=> 3-Phosphonooxypyruvate + NADH + H+ (R01513, EC 1.1.1.95). Catalysed by D-3-phosphoglycerate dehydrogenase / 2-oxoglutarate reductase: FXN63_00630, serA (FXN63_24600), FXN63_26490.
* 1-Aminocyclopropane-1-carboxylate => 2-Oxobutanoate. 1-Aminocyclopropane-1-carboxylate + H2O <=> 2-Oxobutanoate + Ammonia (R00997, EC 3.5.99.7). Catalysed by 1-aminocyclopropane-1-carboxylate deaminase: FXN63_11740.
* O-Acetyl-L-serine => S-Sulfo-L-cysteine. O-Acetyl-L-serine + Thiosulfate <=> S-Sulfo-L-cysteine + Acetate (R03132, EC 2.5.1.144). Catalysed by S-sulfo-L-cysteine synthase (O-acetyl-L-serine-dependent): cysM (FXN63_06095).
* (2R)-3-Sulfolactate <=> 3-Sulfopyruvate. (2R)-3-Sulfolactate + NAD+ <=> 3-Sulfopyruvate + NADH + H+ (R07136, EC 1.1.1.37). Catalysed by malate dehydrogenase: FXN63_10030.
* (2R)-3-Sulfolactate => HSO3- + Pyruvate. (2R)-3-Sulfolactate <=> Pyruvate + HSO3- (R07633, EC 4.4.1.24). Catalysed by (2R)-sulfolactate sulfo-lyase subunit beta: FXN63_16930.

The pathway described above: Cysteine and methionine metabolism - Pigmentiphaga aceris
KEGG pathway pacr00270
Class: Metabolism > Amino acid metabolism
